Fructose and mannose metabolism - Burkholderia diffusa
KEGG pathway bdf00051
Organism: Burkholderia diffusa (Prokaryotes > Bacteria > Betaproteobacteria > Burkholderia)
Derived from the reference map by orthology, which does not show that the pathway is active here.
Class: Metabolism > Carbohydrate metabolism

GDP-Man biosynthesis, Fru-6P => GDP-Man (module M01000, complete in this genome):
Step 1: D-Fructose 6-phosphate <=> D-Mannose 6-phosphate. D-Mannose 6-phosphate <=> D-Fructose 6-phosphate (R00772, EC 5.3.1.8). Catalysed by mannose-1-phosphate guanylyltransferase / mannose-6-phosphate isomerase: cpsB (WI26_03945), cpsB (WI26_17885), WI26_19705.
Step 2: D-Mannose 6-phosphate <=> D-Mannose 1-phosphate (R01818, EC 5.4.2.8). Catalysed by phosphomannomutase / phosphoglucomutase: WI26_04000.
Step 3: D-Mannose 1-phosphate => GDP-mannose. GTP + D-Mannose 1-phosphate <=> Diphosphate + GDP-mannose (R00885, EC 2.7.7.13). Catalysed by mannose-1-phosphate guanylyltransferase / mannose-6-phosphate isomerase: cpsB, WI26_19705.

GDP-6-deoxy-Tal biosynthesis, GDP-Man => GDP-6-deoxy-Tal (module M01019, complete in this genome):
Step 1: GDP-mannose => GDP-4-dehydro-6-deoxy-D-mannose. GDP-mannose <=> GDP-4-dehydro-6-deoxy-D-mannose + H2O (R00888, EC 4.2.1.47). Catalysed by GDPmannose 4,6-dehydratase: WI26_03900, WI26_18610.
Step 2: GDP-4-dehydro-6-deoxy-D-mannose => GDP-6-deoxy-D-talose. GDP-6-deoxy-D-talose + NAD+ <=> GDP-4-dehydro-6-deoxy-D-mannose + NADH + H+ (R03396, EC 1.1.1.135). Catalysed by GDP-6-deoxy-D-talose 4-dehydrogenase: WI26_18605, WI26_03895. Alternatively: GDP-6-deoxy-D-talose + NADP+ <=> GDP-4-dehydro-6-deoxy-D-mannose + NADPH + H+ (R03398, EC 1.1.1.135). Catalysed by GDP-6-deoxy-D-talose 4-dehydrogenase: WI26_18605, WI26_03895.

Further reactions:
* D-Fructose => D-Fructose 6-phosphate. ATP + D-Fructose <=> ADP + D-Fructose 6-phosphate (R00760, EC 2.7.1.4). Catalysed by fructokinase: WI26_07020, WI26_14345, WI26_12540.
* D-Fructose 6-phosphate => D-Fructose 1,6-bisphosphate. ATP + D-Fructose 6-phosphate <=> ADP + D-Fructose 1,6-bisphosphate (R00756, EC 2.7.1.11). Catalysed by 6-phosphofructokinase 2: WI26_28285.
* D-Fructose 1,6-bisphosphate => D-Fructose 6-phosphate. D-Fructose 1,6-bisphosphate + H2O <=> D-Fructose 6-phosphate + Orthophosphate (R00762, EC 3.1.3.11). Catalysed by fructose-1,6-bisphosphatase I: WI26_04555.
* D-Fructose 1,6-bisphosphate <=> D-Glyceraldehyde 3-phosphate. D-Fructose 1,6-bisphosphate <=> Glycerone phosphate + D-Glyceraldehyde 3-phosphate (R01068, EC 4.1.2.13). Catalysed by fructose-bisphosphate aldolase, class II: WI26_12695.
* D-Glyceraldehyde 3-phosphate <=> Glycerone phosphate (R01015, EC 5.3.1.1). Catalysed by triosephosphate isomerase (TIM): WI26_10910.
* D-Fructose 1-phosphate <=> Glycerone phosphate + D-Glyceraldehyde (R02568, EC 4.1.2.13). Catalysed by fructose-bisphosphate aldolase, class II: WI26_12695.
* D-Glyceraldehyde => D-Glyceraldehyde 3-phosphate. ATP + D-Glyceraldehyde <=> ADP + D-Glyceraldehyde 3-phosphate (R01059, EC 2.7.1.28). Catalysed by triose/dihydroxyacetone kinase / FAD-AMP lyase (cyclizing): WI26_29845.
* D-Mannose => D-Mannose 6-phosphate. Protein N(pi)-phospho-L-histidine + D-Mannose <=> Protein histidine + D-Mannose 6-phosphate (R02630, EC 2.7.1.191). Catalysed by mannose PTS system EIIA component: WI26_13815.
* Fructan => D-Fructose. Fructan(n+1) + H2O <=> D-Fructose + Fructan(n) (R00879, EC 3.2.1.80). Catalysed by fructan beta-fructosidase: WI26_20040.
* 2,4-Diketo-3-deoxy-L-fuconate => (S)-Lactate. 2,4-Diketo-3-deoxy-L-fuconate + H2O <=> (S)-Lactate + Pyruvate (R10691, EC 3.7.1.26). Catalysed by 2,4-didehydro-3-deoxy-L-rhamnonate hydrolase: WI26_24110.
* alpha-D-Glucose <=> D-Fructose (R00878, EC 5.3.1.5). Catalysed by xylose isomerase: WI26_28940.
* L-Fucose => L-Fucono-1,5-lactone. L-Fucose + NAD+ <=> L-Fucono-1,5-lactone + NADH + H+ (R08926, EC 1.1.1.122). Catalysed by D-threo-aldose 1-dehydrogenase: WI26_30380.
* L-Fucono-1,5-lactone => L-Fuconate. L-Fucono-1,5-lactone + H2O <=> L-Fuconate (R10689, EC 3.1.1.120). Catalysed by L-fucono-1,5-lactonase: WI26_24080, WI26_30385.
* L-Fuconate => 2-Dehydro-3-deoxy-L-fuconate. L-Fuconate <=> 2-Dehydro-3-deoxy-L-fuconate + H2O (R03688, EC 4.2.1.68). Catalysed by L-fuconate dehydratase: WI26_24105.
* 2-Dehydro-3-deoxy-L-fuconate => 2,4-Diketo-3-deoxy-L-fuconate. 2-Dehydro-3-deoxy-L-fuconate + NAD+ <=> 2,4-Diketo-3-deoxy-L-fuconate + NADH + H+ (R10690, EC 1.1.1.434). Catalysed by 2-dehydro-3-deoxy-L-fuconate 4-dehydrogenase: WI26_24115.
* beta-L-Fucopyranose => L-Fucono-1,5-lactone. beta-L-Fucopyranose + NADP+ <=> L-Fucono-1,5-lactone + NADPH + H+ (R13105, EC 1.1.1.435). Catalysed by L-fucose dehydrogenase: WI26_24100.
* Mannitol <=> D-Fructose. Mannitol + NAD+ <=> D-Fructose + NADH + H+ (R00868, EC 1.1.1.11). Catalysed by D-arabinitol 4-dehydrogenase: WI26_12495.

Modules complete in this genome:
* GDP-Man biosynthesis, Fru-6P => GDP-Man (M01000)
* GDP-6-deoxy-Tal biosynthesis, GDP-Man => GDP-6-deoxy-Tal (M01019)
